Organism: Mus musculus (translated from human by orthology)
Evidence: text mining, prediction, high-throughput screens or automatic expansion of pathway diagrams; not curated as such by hand

Text-mined or predicted regulation:
- E2f4 (Transcription factor E2F4) regulates transcription of [this gene product] [ENCODE-proximal, HTRIdb, PAZAR, DoRothEA confidence D; PMID 17531812]
- Transcription factors without a cited paper, each regulates transcription of [this gene product]: Ctcf, Tfap2c [ENCODE-proximal, PAZAR, DoRothEA confidence D]; Egr1, Ets1, Fos, Foxp1, Hnf4a, Vdr [PAZAR, DoRothEA confidence D]; Nfyb, Sp1 [ENCODE-proximal]

Target: Tedc1
Identifier: Q3UK37
Protein name: Tubulin epsilon and delta complex protein 1